Transport, extracellular in Anaerotruncus colihominis ERR2221105 (part 2 of 2)
Subsystem of AGORA2 Anaerotruncus colihominis ERR2221105, a genome-scale metabolic model of Anaerotruncus colihominis ERR2221105, version 2.01. It holds 130 reactions and 173 genes.

61. Glycyl-L-tyrosine transport via ABC system (GLYTYRabc)
   ATP [cytosol] + Glycyl-L-tyrosine [extracellular space] + Water [cytosol] → ADP [cytosol] + Glycyl-L-tyrosine [cytosol] + proton [cytosol] + hydrogenphosphate [cytosol]
   Genes: (ERR2221105.contigs.RAST.CDS.1964 or ERR2221105.contigs.RAST.CDS.2049 or ERR2221105.contigs.RAST.CDS.3726 or ERR2221105.contigs.RAST.CDS.1159 or ERR2221105.contigs.RAST.CDS.3984) or (ERR2221105.contigs.RAST.CDS.1158 or ERR2221105.contigs.RAST.CDS.3725 or ERR2221105.contigs.RAST.CDS.1963 or ERR2221105.contigs.RAST.CDS.3983) or (ERR2221105.contigs.RAST.CDS.1960 or ERR2221105.contigs.RAST.CDS.979 or ERR2221105.contigs.RAST.CDS.1154) or (ERR2221105.contigs.RAST.CDS.3570 or ERR2221105.contigs.RAST.CDS.3722 or ERR2221105.contigs.RAST.CDS.3985)

62. H2O Transport via Diffusion (H2Ot)
   Water [extracellular space] ⇌ Water [cytosol]

63. h2s transport (diffusion) (H2St)
   Hydrogen sulfide [extracellular space] ⇌ Hydrogen sulfide [cytosol]

64. hydrogen transport (H2td)
   Hydrogen [cytosol] ⇌ Hydrogen [extracellular space]

65. Heme transport via ABC system (HEMEti), EC 3.6.3.41
   ATP [cytosol] + Water [cytosol] + Protoheme [extracellular space] → ADP [cytosol] + proton [cytosol] + Protoheme [cytosol] + hydrogenphosphate [cytosol]

66. Mercury (Hg+2) ABC transporter (HG2abc)
   ATP [cytosol] + Water [cytosol] + Hg2+ [cytosol] → ADP [cytosol] + proton [cytosol] + Hg2+ [extracellular space] + hydrogenphosphate [cytosol]
   Genes: ERR2221105.contigs.RAST.CDS.598 or ERR2221105.contigs.RAST.CDS.2417 or ERR2221105.contigs.RAST.CDS.584 or ERR2221105.contigs.RAST.CDS.2175 or ERR2221105.contigs.RAST.CDS.1269

67. Hypoxanthine Transport (HYXNt)
   Hypoxanthine [extracellular space] ⇌ Hypoxanthine [cytosol]
   Genes: ERR2221105.contigs.RAST.CDS.512

68. L-isoleucine transport via ABC system (ILEabc)
   ATP [cytosol] + Water [cytosol] + L-isoleucine [extracellular space] → ADP [cytosol] + proton [cytosol] + L-isoleucine [cytosol] + hydrogenphosphate [cytosol]
   Genes: (ERR2221105.contigs.RAST.CDS.880 or ERR2221105.contigs.RAST.CDS.2571 or ERR2221105.contigs.RAST.CDS.1637 or ERR2221105.contigs.RAST.CDS.3884 or ERR2221105.contigs.RAST.CDS.2424 or ERR2221105.contigs.RAST.CDS.3238 or ERR2221105.contigs.RAST.CDS.1191) or (ERR2221105.contigs.RAST.CDS.2420 or ERR2221105.contigs.RAST.CDS.1195 or ERR2221105.contigs.RAST.CDS.2567 or ERR2221105.contigs.RAST.CDS.876 or ERR2221105.contigs.RAST.CDS.3888 or ERR2221105.contigs.RAST.CDS.3242) or (ERR2221105.contigs.RAST.CDS.3886 or ERR2221105.contigs.RAST.CDS.878 or ERR2221105.contigs.RAST.CDS.2422 or ERR2221105.contigs.RAST.CDS.1639 or ERR2221105.contigs.RAST.CDS.1193 or ERR2221105.contigs.RAST.CDS.3240 or ERR2221105.contigs.RAST.CDS.2569) or (ERR2221105.contigs.RAST.CDS.2570 or ERR2221105.contigs.RAST.CDS.1192 or ERR2221105.contigs.RAST.CDS.3885 or ERR2221105.contigs.RAST.CDS.2423 or ERR2221105.contigs.RAST.CDS.3239 or ERR2221105.contigs.RAST.CDS.879 or ERR2221105.contigs.RAST.CDS.1638) or (ERR2221105.contigs.RAST.CDS.2421 or ERR2221105.contigs.RAST.CDS.3887 or ERR2221105.contigs.RAST.CDS.2568 or ERR2221105.contigs.RAST.CDS.3241 or ERR2221105.contigs.RAST.CDS.1194 or ERR2221105.contigs.RAST.CDS.877)

69. L-isoleucine reversible transport via proton symport (ILEt2r)
   proton [extracellular space] + L-isoleucine [extracellular space] ⇌ proton [cytosol] + L-isoleucine [cytosol]
   Genes: ERR2221105.contigs.RAST.CDS.1219

70. Indole transport via proton symport, reversible (INDOLEt2r)
   proton [extracellular space] + Indole [extracellular space] ⇌ proton [cytosol] + Indole [cytosol]

71. inosine transport in via proton symport, irreversible (INSt2i)
   proton [extracellular space] + Inosine [extracellular space] → proton [cytosol] + Inosine [cytosol]

72. L-leucine transport via ABC system (LEUabc)
   ATP [cytosol] + Water [cytosol] + L-leucine [extracellular space] → ADP [cytosol] + proton [cytosol] + L-leucine [cytosol] + hydrogenphosphate [cytosol]
   Genes: (ERR2221105.contigs.RAST.CDS.2571 or ERR2221105.contigs.RAST.CDS.880 or ERR2221105.contigs.RAST.CDS.3884 or ERR2221105.contigs.RAST.CDS.1637 or ERR2221105.contigs.RAST.CDS.3238 or ERR2221105.contigs.RAST.CDS.1191 or ERR2221105.contigs.RAST.CDS.2424) or (ERR2221105.contigs.RAST.CDS.3242 or ERR2221105.contigs.RAST.CDS.3888 or ERR2221105.contigs.RAST.CDS.876 or ERR2221105.contigs.RAST.CDS.2567 or ERR2221105.contigs.RAST.CDS.1195 or ERR2221105.contigs.RAST.CDS.2420) or (ERR2221105.contigs.RAST.CDS.3240 or ERR2221105.contigs.RAST.CDS.2422 or ERR2221105.contigs.RAST.CDS.3886 or ERR2221105.contigs.RAST.CDS.1639 or ERR2221105.contigs.RAST.CDS.878 or ERR2221105.contigs.RAST.CDS.1193 or ERR2221105.contigs.RAST.CDS.2569) or (ERR2221105.contigs.RAST.CDS.879 or ERR2221105.contigs.RAST.CDS.1638 or ERR2221105.contigs.RAST.CDS.3239 or ERR2221105.contigs.RAST.CDS.3885 or ERR2221105.contigs.RAST.CDS.2423 or ERR2221105.contigs.RAST.CDS.1192 or ERR2221105.contigs.RAST.CDS.2570) or (ERR2221105.contigs.RAST.CDS.2421 or ERR2221105.contigs.RAST.CDS.3887 or ERR2221105.contigs.RAST.CDS.3241 or ERR2221105.contigs.RAST.CDS.2568 or ERR2221105.contigs.RAST.CDS.1194 or ERR2221105.contigs.RAST.CDS.877)

73. L-leucine reversible transport via proton symport (LEUt2r)
   proton [extracellular space] + L-leucine [extracellular space] ⇌ proton [cytosol] + L-leucine [cytosol]
   Genes: ERR2221105.contigs.RAST.CDS.1219

74. maltose transport via ABC system (MALTabc), EC 3.6.3.19
   ATP [cytosol] + Water [cytosol] + Maltose [extracellular space] → ADP [cytosol] + proton [cytosol] + Maltose [cytosol] + hydrogenphosphate [cytosol]
   Genes: ERR2221105.contigs.RAST.CDS.1926

75. maltose transport via PEP:Pyr PTS (MALTpts)
   Maltose [extracellular space] + Phosphoenolpyruvate [cytosol] → Maltose 6-phosphate [cytosol] + Pyruvate [cytosol]
   Genes: ERR2221105.contigs.RAST.CDS.1175 and unknown genes

76. L-malate reversible transport via proton symport (MALt2r)
   proton [extracellular space] + L-malate [extracellular space] ⇌ proton [cytosol] + L-malate [cytosol]

77. mannose transport via ABC transporter (MANabc)
   ATP [cytosol] + Water [cytosol] + D-Mannose [extracellular space] → ADP [cytosol] + proton [cytosol] + D-Mannose [cytosol] + hydrogenphosphate [cytosol]

78. D-mannose transport via PEP:Pyr PTS (MANpts)
   D-Mannose [extracellular space] + Phosphoenolpyruvate [cytosol] → D-Mannose 6-phosphate [cytosol] + Pyruvate [cytosol]
   Genes: unknown genes and ERR2221105.contigs.RAST.CDS.1175 and unknown gene

79. L-methionyl-L-alanine transport via ABC system (METALAabc)
   ATP [cytosol] + Water [cytosol] + L-methionyl-L-alanine [extracellular space] → ADP [cytosol] + proton [cytosol] + L-methionyl-L-alanine [cytosol] + hydrogenphosphate [cytosol]
   Genes: (ERR2221105.contigs.RAST.CDS.2049 or ERR2221105.contigs.RAST.CDS.1964 or ERR2221105.contigs.RAST.CDS.3984 or ERR2221105.contigs.RAST.CDS.1159 or ERR2221105.contigs.RAST.CDS.3726) or (ERR2221105.contigs.RAST.CDS.1963 or ERR2221105.contigs.RAST.CDS.3725 or ERR2221105.contigs.RAST.CDS.3983 or ERR2221105.contigs.RAST.CDS.1158) or (ERR2221105.contigs.RAST.CDS.1154 or ERR2221105.contigs.RAST.CDS.979 or ERR2221105.contigs.RAST.CDS.1960) or (ERR2221105.contigs.RAST.CDS.3570 or ERR2221105.contigs.RAST.CDS.3722 or ERR2221105.contigs.RAST.CDS.3985)

80. D-methionine transport via ABC system (METDabc)
   ATP [cytosol] + Water [cytosol] + D-Methionine [extracellular space] → ADP [cytosol] + proton [cytosol] + D-Methionine [cytosol] + hydrogenphosphate [cytosol]
   Genes: unknown gene and ERR2221105.contigs.RAST.CDS.1443 and ERR2221105.contigs.RAST.CDS.1442

81. L-methionine S-oxide transport via ABC system (METSOX1abc)
   ATP [cytosol] + Water [cytosol] + L-Methionine Sulfoxide [extracellular space] → ADP [cytosol] + proton [cytosol] + L-Methionine Sulfoxide [cytosol] + hydrogenphosphate [cytosol]
   Genes: unknown gene and ERR2221105.contigs.RAST.CDS.1443 and ERR2221105.contigs.RAST.CDS.1442

82. L-methionine R-oxide transport via ABC system (METSOX2abc)
   ATP [cytosol] + Water [cytosol] + L-methionine-R-sulfoxide [extracellular space] → ADP [cytosol] + proton [cytosol] + L-methionine-R-sulfoxide [cytosol] + hydrogenphosphate [cytosol]
   Genes: unknown gene and ERR2221105.contigs.RAST.CDS.1442 and ERR2221105.contigs.RAST.CDS.1443

83. L-methionine transport via ABC system (METabc)
   ATP [cytosol] + Water [cytosol] + L-methionine [extracellular space] → ADP [cytosol] + proton [cytosol] + L-methionine [cytosol] + hydrogenphosphate [cytosol]
   Genes: unknown gene and ERR2221105.contigs.RAST.CDS.1443 and ERR2221105.contigs.RAST.CDS.1442

84. Menaquinone secretion (menaquinone 7) (MK7te)
   Menaquinone 7 [extracellular space] → Menaquinone 7 [cytosol]

85. mannitol transport via PEP:Pyr PTS (MNLpts)
   D-Mannitol [extracellular space] + Phosphoenolpyruvate [cytosol] → D-Mannitol 1-phosphate [cytosol] + Pyruvate [cytosol]
   Genes: unknown genes and ERR2221105.contigs.RAST.CDS.1175 and unknown gene

86. manganese transport in via proton symport (MNt2)
   proton [extracellular space] + Mn2+ [extracellular space] → proton [cytosol] + Mn2+ [cytosol]

87. Sodium Proton Antiporter (H:Na Is 1:1) (NAt3_1)
   proton [extracellular space] + Sodium [cytosol] ⇌ proton [cytosol] + Sodium [extracellular space]
   Genes: (ERR2221105.contigs.RAST.CDS.2137 or ERR2221105.contigs.RAST.CDS.1883) or (unknown gene and (ERR2221105.contigs.RAST.CDS.2137 or ERR2221105.contigs.RAST.CDS.1883))

88. Transport of Ammonium ion (NH4tb), EC 3.2.1.18
   Ammonium [extracellular space] ⇌ Ammonium [cytosol]

89. NMN permease (NMNP)
   NMN [extracellular space] → NMN [cytosol]

90. nitrite transport in via proton symport, reversible (NO2t2r)
   proton [extracellular space] + Nitrite [extracellular space] ⇌ proton [cytosol] + Nitrite [cytosol]
   Genes: ERR2221105.contigs.RAST.CDS.3617

91. O2 transport in via diffusion (O2t5i)
   O2 [extracellular space] → O2 [cytosol]

92. Lead (Pb+2) ABC transporter (PBt)
   ATP [cytosol] + Water [cytosol] + Lead [cytosol] → ADP [cytosol] + proton [cytosol] + Lead [extracellular space] + hydrogenphosphate [cytosol]
   Genes: ERR2221105.contigs.RAST.CDS.584 or ERR2221105.contigs.RAST.CDS.1269 or ERR2221105.contigs.RAST.CDS.2175 or ERR2221105.contigs.RAST.CDS.2417 or ERR2221105.contigs.RAST.CDS.598

93. L-phenylalanine reversible transport via proton symport (PHEt2r)
   proton [extracellular space] + L-phenylalanine [extracellular space] ⇌ proton [cytosol] + L-phenylalanine [cytosol]

94. phosphate transport via ABC system (PIabc), EC 3.6.3.27
   ATP [cytosol] + Water [cytosol] + hydrogenphosphate [extracellular space] → ADP [cytosol] + proton [cytosol] + 2 hydrogenphosphate [cytosol]
   Genes: ERR2221105.contigs.RAST.CDS.3772 and ERR2221105.contigs.RAST.CDS.3773 and ERR2221105.contigs.RAST.CDS.3771 and ERR2221105.contigs.RAST.CDS.3774

95. PIt7ir
   3 Sodium [extracellular space] + hydrogenphosphate [extracellular space] → 3 Sodium [cytosol] + hydrogenphosphate [cytosol]
   Genes: ERR2221105.contigs.RAST.CDS.1511

96. Pantothenate sodium symporter (PNTOt4)
   Sodium [extracellular space] + (R)-Pantothenate [extracellular space] → Sodium [cytosol] + (R)-Pantothenate [cytosol]

97. proline transporter (PROt4r)
   Sodium [extracellular space] + L-proline [extracellular space] ⇌ Sodium [cytosol] + L-proline [cytosol]
   Genes: ERR2221105.contigs.RAST.CDS.2605 or ERR2221105.contigs.RAST.CDS.1288

98. Putrescine-ABC transport (PTRCabc), EC 3.6.3.31
   ATP [cytosol] + Water [cytosol] + Putrescine [extracellular space] → ADP [cytosol] + proton [cytosol] + hydrogenphosphate [cytosol] + Putrescine [cytosol]
   Genes: (ERR2221105.contigs.RAST.CDS.731 or ERR2221105.contigs.RAST.CDS.3849 or ERR2221105.contigs.RAST.CDS.3230) and unknown genes and (ERR2221105.contigs.RAST.CDS.3848 or ERR2221105.contigs.RAST.CDS.3231) and unknown gene and ERR2221105.contigs.RAST.CDS.3229 and (ERR2221105.contigs.RAST.CDS.732 or ERR2221105.contigs.RAST.CDS.3232 or ERR2221105.contigs.RAST.CDS.3847)

99. riboflavin transport in via proton symport reversible (RIBFLVt2r)
   proton [extracellular space] + Riboflavin [extracellular space] ⇌ proton [cytosol] + Riboflavin [cytosol]
   Genes: ERR2221105.contigs.RAST.CDS.669

100. salicin transport via PEP:Pyr PTS (SALCpts)
   Phosphoenolpyruvate [cytosol] + Salicin [extracellular space] → Pyruvate [cytosol] + Salicin 6-phosphate [cytosol]
   Genes: ERR2221105.contigs.RAST.CDS.1175 and ERR2221105.contigs.RAST.CDS.1174 and ERR2221105.contigs.RAST.CDS.1174 and ERR2221105.contigs.RAST.CDS.1174 and unknown gene

101. D sorbitol transport via PEPPyr PTS (SBTpts)
   Phosphoenolpyruvate [cytosol] + D-glucitol [extracellular space] → Pyruvate [cytosol] + D-Sorbitol 6-phosphate [cytosol]
   Genes: unknown gene and ERR2221105.contigs.RAST.CDS.1175 and unknown genes

102. L-serine reversible transport via proton symport (SERt2r)
   proton [extracellular space] + L-serine [extracellular space] ⇌ proton [cytosol] + L-serine [cytosol]

103. Siroheme transport via ABC system (SHEMEabc)
   ATP [cytosol] + Water [cytosol] + Siroheme [extracellular space] → ADP [cytosol] + proton [cytosol] + hydrogenphosphate [cytosol] + Siroheme [cytosol]

104. sulfate transport in via proton symport (SO4t2)
   proton [extracellular space] + sulfate [extracellular space] ⇌ proton [cytosol] + sulfate [cytosol]

105. spermidine transport via ABC system (SPMDabc), EC 3.6.3.31
   ATP [cytosol] + Water [cytosol] + Spermidine [extracellular space] → ADP [cytosol] + proton [cytosol] + hydrogenphosphate [cytosol] + Spermidine [cytosol]
   Genes: ERR2221105.contigs.RAST.CDS.3229 and (ERR2221105.contigs.RAST.CDS.3232 or ERR2221105.contigs.RAST.CDS.3847 or ERR2221105.contigs.RAST.CDS.732) and (ERR2221105.contigs.RAST.CDS.3231 or ERR2221105.contigs.RAST.CDS.3848) and unknown gene and (ERR2221105.contigs.RAST.CDS.3849 or ERR2221105.contigs.RAST.CDS.3230 or ERR2221105.contigs.RAST.CDS.731) and unknown genes

106. succinate transport via proton symport (SUCCt2r)
   proton [extracellular space] + Succinate [extracellular space] ⇌ proton [cytosol] + Succinate [cytosol]

107. sucrose transport via PEP:Pyr PTS (SUCpts), EC 2.7.1.69
   Phosphoenolpyruvate [cytosol] + Sucrose [extracellular space] → Pyruvate [cytosol] + Sucrose 6-phosphate [cytosol]
   Genes: unknown gene and ERR2221105.contigs.RAST.CDS.1175 and unknown genes

108. Thymidine Transport in via Proton Symport Reversible (THMDt2r)
   proton [extracellular space] + Thymidine [extracellular space] ⇌ proton [cytosol] + Thymidine [cytosol]

109. Thiamine Transport in via Proton Antiport (THMt3)
   proton [cytosol] + Thiamin [extracellular space] ⇌ proton [extracellular space] + Thiamin [cytosol]
   Genes: ERR2221105.contigs.RAST.CDS.3829 or ERR2221105.contigs.RAST.CDS.3873 or ERR2221105.contigs.RAST.CDS.1946

110. trehalose transport via PEP:Pyr PTS (TREpts), EC 2.7.1.69
   Phosphoenolpyruvate [cytosol] + Trehalose [extracellular space] → Pyruvate [cytosol] + alpha,alpha-Trehalose 6-phosphate [cytosol]
   Genes: unknown genes and ERR2221105.contigs.RAST.CDS.1175 and unknown gene

111. L-tryptophan reversible transport via proton symport (TRPt2r)
   proton [extracellular space] + L-tryptophan [extracellular space] ⇌ proton [cytosol] + L-tryptophan [cytosol]

112. L-tyrosine reversible transport via proton symport (TYRt2r)
   proton [extracellular space] + L-tyrosine [extracellular space] ⇌ proton [cytosol] + L-tyrosine [cytosol]

113. uracil transport in via proton symport (URAt2)
   proton [extracellular space] + uracil [extracellular space] → proton [cytosol] + uracil [cytosol]
   Genes: (ERR2221105.contigs.RAST.CDS.1946 or ERR2221105.contigs.RAST.CDS.3873 or ERR2221105.contigs.RAST.CDS.3829) or ERR2221105.contigs.RAST.CDS.2455

114. uridine transport in via proton symport (URIt2)
   proton [extracellular space] + Uridine [extracellular space] → proton [cytosol] + Uridine [cytosol]

115. L-valine transport via ABC system (VALabc)
   ATP [cytosol] + Water [cytosol] + L-valine [extracellular space] → ADP [cytosol] + proton [cytosol] + hydrogenphosphate [cytosol] + L-valine [cytosol]
   Genes: (ERR2221105.contigs.RAST.CDS.3884 or ERR2221105.contigs.RAST.CDS.1637 or ERR2221105.contigs.RAST.CDS.1191 or ERR2221105.contigs.RAST.CDS.3238 or ERR2221105.contigs.RAST.CDS.2424 or ERR2221105.contigs.RAST.CDS.2571 or ERR2221105.contigs.RAST.CDS.880) or (ERR2221105.contigs.RAST.CDS.2420 or ERR2221105.contigs.RAST.CDS.2567 or ERR2221105.contigs.RAST.CDS.1195 or ERR2221105.contigs.RAST.CDS.876 or ERR2221105.contigs.RAST.CDS.3888 or ERR2221105.contigs.RAST.CDS.3242) or (ERR2221105.contigs.RAST.CDS.3240 or ERR2221105.contigs.RAST.CDS.1193 or ERR2221105.contigs.RAST.CDS.2422 or ERR2221105.contigs.RAST.CDS.3886 or ERR2221105.contigs.RAST.CDS.1639 or ERR2221105.contigs.RAST.CDS.878 or ERR2221105.contigs.RAST.CDS.2569) or (ERR2221105.contigs.RAST.CDS.3239 or ERR2221105.contigs.RAST.CDS.1638 or ERR2221105.contigs.RAST.CDS.879 or ERR2221105.contigs.RAST.CDS.1192 or ERR2221105.contigs.RAST.CDS.2570 or ERR2221105.contigs.RAST.CDS.2423 or ERR2221105.contigs.RAST.CDS.3885) or (ERR2221105.contigs.RAST.CDS.2421 or ERR2221105.contigs.RAST.CDS.877 or ERR2221105.contigs.RAST.CDS.1194 or ERR2221105.contigs.RAST.CDS.3241 or ERR2221105.contigs.RAST.CDS.2568 or ERR2221105.contigs.RAST.CDS.3887)

116. L-valine reversible transport via proton symport (VALt2r)
   proton [extracellular space] + L-valine [extracellular space] ⇌ proton [cytosol] + L-valine [cytosol]
   Genes: ERR2221105.contigs.RAST.CDS.1219

117. xanthine transport in via proton symport (XANt2)
   proton [extracellular space] + Xanthine [extracellular space] → proton [cytosol] + Xanthine [cytosol]
   Genes: ERR2221105.contigs.RAST.CDS.519 or ERR2221105.contigs.RAST.CDS.1454

118. D-xylose transport via ABC system (XYLabc)
   ATP [cytosol] + Water [cytosol] + aldehydo-D-xylose [extracellular space] → ADP [cytosol] + proton [cytosol] + hydrogenphosphate [cytosol] + aldehydo-D-xylose [cytosol]
   Genes: ERR2221105.contigs.RAST.CDS.1765 and unknown genes

119. zinc transport via ABC system (ZNabc), EC 3.6.3.5
   ATP [cytosol] + Water [cytosol] + Zinc [extracellular space] → ADP [cytosol] + proton [cytosol] + hydrogenphosphate [cytosol] + Zinc [cytosol]
   Genes: (ERR2221105.contigs.RAST.CDS.1842 or ERR2221105.contigs.RAST.CDS.3608 or ERR2221105.contigs.RAST.CDS.2191) and (ERR2221105.contigs.RAST.CDS.3607 or ERR2221105.contigs.RAST.CDS.2192 or ERR2221105.contigs.RAST.CDS.1841) and (ERR2221105.contigs.RAST.CDS.1840 or ERR2221105.contigs.RAST.CDS.2193 or ERR2221105.contigs.RAST.CDS.3606)

120. Y+Lat2 Utilized Transport (r1667)
   L-arginine [extracellular space] + Ornithine [cytosol] ⇌ L-arginine [cytosol] + Ornithine [extracellular space]
   Genes: ERR2221105.contigs.RAST.CDS.65

121. Major Facilitator(MFS) TCDB:2.A.1.14.6 (r2137)
   Chloride [extracellular space] ⇌ Chloride [cytosol]
   Genes: ERR2221105.contigs.RAST.CDS.2299

122. Copper transport via ABC system (Cuabc), EC 3.6.3.4
   ATP [cytosol] + Cu2+ [extracellular space] + Water [cytosol] → ADP [cytosol] + Cu2+ [cytosol] + proton [cytosol] + hydrogenphosphate [cytosol]
   Genes: ERR2221105.contigs.RAST.CDS.598 or ERR2221105.contigs.RAST.CDS.2417 or ERR2221105.contigs.RAST.CDS.584 or ERR2221105.contigs.RAST.CDS.2175 or ERR2221105.contigs.RAST.CDS.1269

123. Copper export via ATPase (Cut1), EC 3.6.3, 3.6.3.4
   ATP [cytosol] + Cu2+ [cytosol] + Water [cytosol] → ADP [cytosol] + Cu2+ [extracellular space] + proton [cytosol] + hydrogenphosphate [cytosol]
   Genes: ERR2221105.contigs.RAST.CDS.584 or ERR2221105.contigs.RAST.CDS.2175 or ERR2221105.contigs.RAST.CDS.1269 or ERR2221105.contigs.RAST.CDS.2417 or ERR2221105.contigs.RAST.CDS.598

124. H+/K+ Gastric/Non-Gastric P-ATPase And ABC ATPase (HKt), EC 3.6.3.10, 3.6.3.12
   ATP [cytosol] + Water [cytosol] + potassium [extracellular space] → ADP [cytosol] + proton [extracellular space] + potassium [cytosol] + hydrogenphosphate [cytosol]
   Genes: ERR2221105.contigs.RAST.CDS.2146 or ERR2221105.contigs.RAST.CDS.2147 or ERR2221105.contigs.RAST.CDS.2145

125. potassium transport via uniport reversible (facilitated diffusion) (Kt1r)
   potassium [extracellular space] ⇌ potassium [cytosol]

126. potassium proton antiporter irreversible (Kt3)
   proton [extracellular space] + potassium [cytosol] → proton [cytosol] + potassium [extracellular space]
   Genes: (ERR2221105.contigs.RAST.CDS.603 or ERR2221105.contigs.RAST.CDS.2142) or ERR2221105.contigs.RAST.CDS.3825 or (ERR2221105.contigs.RAST.CDS.557 or ERR2221105.contigs.RAST.CDS.2141 or ERR2221105.contigs.RAST.CDS.558 or ERR2221105.contigs.RAST.CDS.3824)

127. magnesium transport via ABC system (MG2abc), EC 3.6.3.2
   ATP [cytosol] + Water [cytosol] + magnesium [extracellular space] → ADP [cytosol] + proton [cytosol] + magnesium [cytosol] + hydrogenphosphate [cytosol]

128. magnesium transport in/out via permease (no H+) (MGt5)
   magnesium [cytosol] ⇌ magnesium [extracellular space]
   Genes: ERR2221105.contigs.RAST.CDS.1672 or ERR2221105.contigs.RAST.CDS.940

129. D-ribose transport out via ABC system (RIBABCte)
   ATP [cytosol] + Water [cytosol] + D-ribose [cytosol] → ADP [cytosol] + proton [cytosol] + hydrogenphosphate [cytosol] + D-ribose [extracellular space]
   Genes: (ERR2221105.contigs.RAST.CDS.3470 or ERR2221105.contigs.RAST.CDS.2108 or ERR2221105.contigs.RAST.CDS.3520 or ERR2221105.contigs.RAST.CDS.930 or ERR2221105.contigs.RAST.CDS.3811 or ERR2221105.contigs.RAST.CDS.3485 or ERR2221105.contigs.RAST.CDS.1761 or ERR2221105.contigs.RAST.CDS.3471 or ERR2221105.contigs.RAST.CDS.2759 or ERR2221105.contigs.RAST.CDS.3522 or ERR2221105.contigs.RAST.CDS.2121 or ERR2221105.contigs.RAST.CDS.2832 or ERR2221105.contigs.RAST.CDS.701 or ERR2221105.contigs.RAST.CDS.3868 or ERR2221105.contigs.RAST.CDS.3624) and (ERR2221105.contigs.RAST.CDS.3625 or ERR2221105.contigs.RAST.CDS.2831 or ERR2221105.contigs.RAST.CDS.3486 or ERR2221105.contigs.RAST.CDS.1394 or ERR2221105.contigs.RAST.CDS.755 or ERR2221105.contigs.RAST.CDS.777 or ERR2221105.contigs.RAST.CDS.1762 or ERR2221105.contigs.RAST.CDS.3472 or ERR2221105.contigs.RAST.CDS.929 or ERR2221105.contigs.RAST.CDS.3478 or ERR2221105.contigs.RAST.CDS.2109 or ERR2221105.contigs.RAST.CDS.2894 or ERR2221105.contigs.RAST.CDS.3813 or ERR2221105.contigs.RAST.CDS.3504 or ERR2221105.contigs.RAST.CDS.3869 or ERR2221105.contigs.RAST.CDS.3523 or ERR2221105.contigs.RAST.CDS.2760) and (ERR2221105.contigs.RAST.CDS.2830 or ERR2221105.contigs.RAST.CDS.3812 or ERR2221105.contigs.RAST.CDS.3484) and unknown gene

130. D-ribose transport via ABC system (RIBabc), EC 3.6.3.17
   ATP [cytosol] + Water [cytosol] + D-ribose [extracellular space] → ADP [cytosol] + proton [cytosol] + hydrogenphosphate [cytosol] + D-ribose [cytosol]
   Genes: unknown gene and (ERR2221105.contigs.RAST.CDS.3484 or ERR2221105.contigs.RAST.CDS.3812 or ERR2221105.contigs.RAST.CDS.2830) and (ERR2221105.contigs.RAST.CDS.3624 or ERR2221105.contigs.RAST.CDS.3868 or ERR2221105.contigs.RAST.CDS.701 or ERR2221105.contigs.RAST.CDS.3522 or ERR2221105.contigs.RAST.CDS.2121 or ERR2221105.contigs.RAST.CDS.2832 or ERR2221105.contigs.RAST.CDS.2759 or ERR2221105.contigs.RAST.CDS.1761 or ERR2221105.contigs.RAST.CDS.3471 or ERR2221105.contigs.RAST.CDS.3485 or ERR2221105.contigs.RAST.CDS.3811 or ERR2221105.contigs.RAST.CDS.930 or ERR2221105.contigs.RAST.CDS.3520 or ERR2221105.contigs.RAST.CDS.2108 or ERR2221105.contigs.RAST.CDS.3470) and (ERR2221105.contigs.RAST.CDS.2894 or ERR2221105.contigs.RAST.CDS.3813 or ERR2221105.contigs.RAST.CDS.2760 or ERR2221105.contigs.RAST.CDS.3504 or ERR2221105.contigs.RAST.CDS.3523 or ERR2221105.contigs.RAST.CDS.3869 or ERR2221105.contigs.RAST.CDS.929 or ERR2221105.contigs.RAST.CDS.3472 or ERR2221105.contigs.RAST.CDS.2109 or ERR2221105.contigs.RAST.CDS.3478 or ERR2221105.contigs.RAST.CDS.1762 or ERR2221105.contigs.RAST.CDS.755 or ERR2221105.contigs.RAST.CDS.777 or ERR2221105.contigs.RAST.CDS.3486 or ERR2221105.contigs.RAST.CDS.2831 or ERR2221105.contigs.RAST.CDS.3625 or ERR2221105.contigs.RAST.CDS.1394)